indole-3-acetate activation I

Organism: Ricinus communis
Source: CastorbeanCyc enzyme list, placed on PMN pathways by enzyme name (computationally predicted pathway/genome database)

Reaction steps:
1. indole-3-acetyl-L-leucine + H2O => (indol-3-yl)acetate + L-leucine (EC 3.5.1; RXN-2982)
   enzyme: indole-3-acetyl-L-leucine hydrolase, encoded by 30032.T000003
2. indole-3-acetyl-L-alanine + H2O => (indol-3-yl)acetate + L-alanine (EC 3.5.1; RXN-2981)
   enzyme: indole-3-acetyl-L-alanine hydrolase, encoded by 29908.T000176, 29912.T000146, 30146.T000012

Genes (4): 30032.T000003, 29908.T000176, 29912.T000146, 30146.T000012

Identifier: PWY-1822
Synonyms: IAA biosynthesis from amide-conjugates; IAA biosynthesis from conjugates; IAA deconjugation; indole-3-acetic acid biosynthesis from conjugates; indole-3-acetic acid biosynthesis from amide-conjugates; IAA activation I
Pathway class: Metabolite Activation
Evidence in the reference record: experimental
References: PMID 7792599, 10072397

Summary (from the reference record of this pathway):
In addition to de novo synthesis, IAA could be released from its conjugates. In Arabidopsis, the naturally occurring IAA amide conjugates, IAA-leu and IAA-ala have been reported hydrolyzed to release free IAA.
